Organism: Sphingomonas changnyeongensis. Proteins placed by automatic annotation (unreviewed entries).

Sub-pathway: L-glutamate from L-proline
Step 2 of 2: L-glutamate gamma-semialdehyde dehydrogenase (EC 1.2.1.88); proline dehydrogenase (EC 1.5.5.2). Genes: GVO57_12780 (A0A7Z2NX97)
  L-glutamate 5-semialdehyde + NAD(+) + H2O = L-glutamate + NADH + 2 H(+) [RHEA:30235]
  L-proline + a quinone = (S)-1-pyrroline-5-carboxylate + a quinol + H(+) [RHEA:23784]

Pathway: L-proline degradation into L-glutamate (amino-acid degradation) in Sphingomonas changnyeongensis.
